External stimuli response > light
Lactuca sativa, MapMan bin assignment (PLAZA 5.0)

Identifier: 26.1
Parent bin: External stimuli response
Child terms with annotated genes: External stimuli response > light > red/far red light (25); External stimuli response > light > UV-A/blue light (43); External stimuli response > light > UV-B light (4)

External stimuli response > light > red/far red light (25):
- Lsat_1_v5_gn_5_123420
- Lsat_1_v5_gn_9_83701
- Lsat_1_v5_gn_3_139181
- Lsat_1_v5_gn_8_53521
- Lsat_1_v5_gn_4_62980
- Lsat_1_v5_gn_7_30980
- Lsat_1_v5_gn_5_171020
- Lsat_1_v5_gn_4_9780
- Lsat_1_v5_gn_8_72140
- Lsat_1_v5_gn_5_179121
- Lsat_1_v5_gn_4_29341
- Lsat_1_v5_gn_7_14480
- Lsat_1_v5_gn_9_11161
- Lsat_1_v5_gn_6_85840
- Lsat_1_v5_gn_1_41100
- Lsat_1_v5_gn_9_33361
- Lsat_1_v5_gn_5_149161
- Lsat_1_v5_gn_8_33061
- Lsat_1_v5_gn_9_98081
- Lsat_1_v5_gn_7_96941
- Lsat_1_v5_gn_3_10081
- Lsat_1_v5_gn_1_116980
- Lsat_1_v5_gn_7_104161
- Lsat_1_v5_gn_5_191140
- Lsat_1_v5_gn_7_31000

External stimuli response > light > UV-A/blue light (43):
- Lsat_1_v5_gn_1_3881
- Lsat_1_v5_gn_1_681
- Lsat_1_v5_gn_1_70060
- Lsat_1_v5_gn_2_76540
- Lsat_1_v5_gn_3_106121
- Lsat_1_v5_gn_3_120400
- Lsat_1_v5_gn_3_50120
- Lsat_1_v5_gn_3_58900
- Lsat_1_v5_gn_4_106001
- Lsat_1_v5_gn_4_108360
- Lsat_1_v5_gn_4_16500
- Lsat_1_v5_gn_4_83840
- Lsat_1_v5_gn_4_9921
- Lsat_1_v5_gn_5_10781
- Lsat_1_v5_gn_5_119080
- Lsat_1_v5_gn_5_163941
- Lsat_1_v5_gn_5_164760
- Lsat_1_v5_gn_5_166280
- Lsat_1_v5_gn_5_17640
- Lsat_1_v5_gn_5_178960
- Lsat_1_v5_gn_5_40001
- Lsat_1_v5_gn_5_72361
- Lsat_1_v5_gn_6_101520
- Lsat_1_v5_gn_6_58420
- Lsat_1_v5_gn_7_54981
- Lsat_1_v5_gn_7_91021
- Lsat_1_v5_gn_8_162041
- Lsat_1_v5_gn_8_31220
- Lsat_1_v5_gn_8_36721
- Lsat_1_v5_gn_8_53121
- Lsat_1_v5_gn_8_53241
- Lsat_1_v5_gn_8_54041
- Lsat_1_v5_gn_8_68061
- Lsat_1_v5_gn_8_77040
- Lsat_1_v5_gn_8_99360
- Lsat_1_v5_gn_8_99781
- Lsat_1_v5_gn_8_99841
- Lsat_1_v5_gn_9_13500
- Lsat_1_v5_gn_9_17741
- Lsat_1_v5_gn_9_20540
- Lsat_1_v5_gn_9_28401
- Lsat_1_v5_gn_9_41700
- Lsat_1_v5_gn_9_42181

External stimuli response > light > UV-B light (4):
- Lsat_1_v5_gn_5_146840
- Lsat_1_v5_gn_5_30441
- Lsat_1_v5_gn_6_22420
- Lsat_1_v5_gn_9_55081
